Retrograde endocannabinoid signaling - Saimiri boliviensis boliviensis (Bolivian squirrel monkey)
KEGG pathway sbq04723
Organism: Saimiri boliviensis boliviensis (Bolivian squirrel monkey) (Eukaryotes > Animals > Mammals > Primates)
The steps and any description are KEGG's general ones. This genome's genes are matched to them by orthology.
Class: Organismal Systems > Nervous system

## Interactions and regulation (reference wiring, genes placed by orthology)
- L-Glutamate activates GRIA1 group (GRIA1, GRIA2, GRIA3, GRIA4) and GRM1/GRM5.
- GRM1/GRM5 activates GNAQ.
- GNAQ activates PLCB3 group (PLCB3, PLCB4, PLCB1, PLCB2).
- PLCB3 group activates Diacylglycerol.
- Diacylglycerol activates PRKCA/PRKCB/PRKCG.
- D-myo-Inositol 1,4,5-trisphosphate activates ITPR1/ITPR2/ITPR3.
- Calcium cation activates PRKCA/PRKCB/PRKCG.
- 2-Arachidonoylglycerol activates CNR1.
- CNR1 activates GNAI3 group (GNAI3, GNAI2, GNAI1, GNAO1, GNB1, GNB2, GNB3, GNB4, GNB5, GNG2, GNG4, GNG5, GNG7, GNG11, GNG12, GNGT1, 101051683 [GNG12]).
- GNAI3 group activates KCNJ3 group (KCNJ3, KCNJ6, KCNJ9, KCNJ5) and MAPK3 group (MAPK3, MAPK1, MAPK9, MAPK8, MAPK10, MAPK14, MAPK12, MAPK13, MAPK11).
- GNAI3 group inhibits CACNA1A/CACNA1B and ADCY1 group (ADCY1, ADCY2, ADCY3, ADCY4, ADCY5, ADCY6, ADCY7, ADCY8, ADCY9).
- Anandamide activates CNR1.
- ADCY1 group activates 3',5'-Cyclic AMP.
- 3',5'-Cyclic AMP activates PRKACA group (PRKACA, PRKACG, PRKACB, 101034152 [PKA]).
- 2-Arachidonoylglycerol is linked to CNR1 (relation type not given).
- CNR1 is linked to GNAI3 group (relation type not given).
- GNAI3 group is linked to ADCY1 group (relation type not given).
- ADCY1 group is linked to 3',5'-Cyclic AMP (relation type not given).
- 3',5'-Cyclic AMP is linked to PRKACA group (relation type not given).
- PRKACA group inhibits ND1 group (ND1, ND2, ND3, ND4, ND4L, ND5, ND6, NDUFV1, NDUFV2, NDUFV3, NDUFA1, NDUFA2, NDUFA3, NDUFA4L2, NDUFA4, NDUFA5, NDUFA6, NDUFA7, NDUFA8, NDUFA9, NDUFA10, NDUFAB1, NDUFA11, NDUFA12, NDUFA13, NDUFB2, NDUFB3, NDUFB4, NDUFB5, NDUFB6, NDUFB7, NDUFB8, NDUFB9, NDUFB10, NDUFB11, NDUFS1, NDUFS2, NDUFS3, NDUFS4, NDUFS5, NDUFS6, NDUFS7, NDUFS8, NDUFC2, 101035220 [NDUFA5], 101039979 [NDUFA5], 104652594 [NDUFA5], 104653297 [NDUFA5], 101030516 [NDUFAB1], 101039525 [NDUFB2], 101035051 [NDUFB11]).
- Anandamide is linked to CNR1 (relation type not given).

## Genes
- MGLL (101037361): monoglyceride lipase isoform X4 [K01054; EC 3.1.1.23]
- PRKCA (101046010): protein kinase C alpha type isoform X1 [K02677; EC 2.7.11.13]
- ND1 (13228911): NADH dehydrogenase subunit 1 [K03878; EC 7.1.1.2]
- ND2 (13228912): NADH dehydrogenase subunit 2 [K03879; EC 7.1.1.2]
- ND3 (13228918): NADH dehydrogenase subunit 3 [K03880; EC 7.1.1.2]
- ND4 (13228910): NADH dehydrogenase subunit 4 [K03881; EC 7.1.1.2]
- ND4L (13228919): NADH dehydrogenase subunit 4L [K03882; EC 7.1.1.2]
- ND5 (13228907): NADH dehydrogenase subunit 5 [K03883; EC 7.1.1.2]
- ND6 (13228908): NADH dehydrogenase subunit 6 [K03884; EC 7.1.1.2]
- NDUFS1 (101037033): NADH-ubiquinone oxidoreductase 75 kDa subunit, mitochondrial [K03934; EC 7.1.1.2]
- NDUFS2 (101049213): NADH dehydrogenase [ubiquinone] iron-sulfur protein 2, mitochondrial [K03935; EC 7.1.1.2]
- NDUFS3 (101031505): NADH dehydrogenase [ubiquinone] iron-sulfur protein 3, mitochondrial [K03936; EC 7.1.1.2]
- NDUFS4 (101039247): NADH dehydrogenase [ubiquinone] iron-sulfur protein 4, mitochondrial [K03937]
- NDUFS5 (101044441): NADH dehydrogenase [ubiquinone] iron-sulfur protein 5 [K03938]
- NDUFS6 (101047065): NADH dehydrogenase [ubiquinone] iron-sulfur protein 6, mitochondrial [K03939]
- NDUFS7 (101027656): NADH dehydrogenase [ubiquinone] iron-sulfur protein 7, mitochondrial isoform X1 [K03940; EC 7.1.1.2]
- NDUFS8 (101027721): NADH dehydrogenase [ubiquinone] iron-sulfur protein 8, mitochondrial [K03941; EC 7.1.1.2]
- NDUFV1 (101047545): NADH dehydrogenase [ubiquinone] flavoprotein 1, mitochondrial [K03942; EC 7.1.1.2]
- NDUFV2 (101044354): NADH dehydrogenase [ubiquinone] flavoprotein 2, mitochondrial [K03943; EC 7.1.1.2]
- NDUFV3 (101035145): NADH dehydrogenase [ubiquinone] flavoprotein 3, mitochondrial isoform X1 [K03944]
- NDUFA1 (101053450): NADH dehydrogenase [ubiquinone] 1 alpha subcomplex subunit 1 [K03945]
- NDUFA2 (101052501): NADH dehydrogenase [ubiquinone] 1 alpha subcomplex subunit 2 isoform X2 [K03946]
- NDUFA3 (101030840): NADH dehydrogenase [ubiquinone] 1 alpha subcomplex subunit 3 [K03947]
- NDUFA4L2 (101031560): NADH dehydrogenase [ubiquinone] 1 alpha subcomplex subunit 4-like 2 [K03948]
- NDUFA4 (101035938): cytochrome c oxidase subunit NDUFA4 [K03948]
- NDUFA5 (101027595): NADH dehydrogenase [ubiquinone] 1 alpha subcomplex subunit 5 [K03949]
- 101035220: NADH dehydrogenase (ubiquinone) 1 alpha subcomplex subunit 5 [K03949]
- 101039979: NADH dehydrogenase (ubiquinone) 1 alpha subcomplex subunit 5 [K03949]
- 104652594: NADH dehydrogenase (ubiquinone) 1 alpha subcomplex subunit 5 [K03949]
- 104653297: NADH dehydrogenase (ubiquinone) 1 alpha subcomplex subunit 5 [K03949]
- NDUFA6 (101051623): NADH dehydrogenase [ubiquinone] 1 alpha subcomplex subunit 6 [K03950]
- NDUFA7 (101038075): NADH dehydrogenase [ubiquinone] 1 alpha subcomplex subunit 7 [K03951]
- NDUFA8 (101035659): NADH dehydrogenase [ubiquinone] 1 alpha subcomplex subunit 8 [K03952]
- NDUFA9 (101028201): NADH dehydrogenase [ubiquinone] 1 alpha subcomplex subunit 9, mitochondrial [K03953]
- NDUFA10 (101028433): NADH dehydrogenase [ubiquinone] 1 alpha subcomplex subunit 10, mitochondrial [K03954]
- 101030516: NADH dehydrogenase (ubiquinone) 1 alpha/beta subcomplex 1, acyl-carrier protein [K03955]
- NDUFAB1 (101035902): acyl carrier protein, mitochondrial [K03955]
- NDUFA11 (101047198): NADH dehydrogenase [ubiquinone] 1 alpha subcomplex subunit 11 [K03956]
- 101039525: NADH dehydrogenase (ubiquinone) 1 beta subcomplex subunit 2 [K03958]
- NDUFB2 (101051290): NADH dehydrogenase [ubiquinone] 1 beta subcomplex subunit 2, mitochondrial isoform X1 [K03958]
- NDUFB3 (101029660): NADH dehydrogenase [ubiquinone] 1 beta subcomplex subunit 3 [K03959]
- NDUFB4 (101048990): NADH dehydrogenase [ubiquinone] 1 beta subcomplex subunit 4 [K03960]
- NDUFB5 (101034513): NADH dehydrogenase [ubiquinone] 1 beta subcomplex subunit 5, mitochondrial [K03961]
- NDUFB6 (101044891): NADH dehydrogenase [ubiquinone] 1 beta subcomplex subunit 6 isoform X2 [K03962]
- NDUFB7 (101033565): NADH dehydrogenase [ubiquinone] 1 beta subcomplex subunit 7 [K03963]
- NDUFB8 (104650487): NADH dehydrogenase [ubiquinone] 1 beta subcomplex subunit 8, mitochondrial isoform X1 [K03964]
- NDUFB9 (101028411): NADH dehydrogenase [ubiquinone] 1 beta subcomplex subunit 9 [K03965]
- NDUFB10 (101034007): NADH dehydrogenase [ubiquinone] 1 beta subcomplex subunit 10 [K03966]
- NDUFC2 (101051211): NADH dehydrogenase [ubiquinone] 1 subunit C2 [K03968]
- CNR1 (101053389): cannabinoid receptor 1 [K04277]
- CACNA1A (101046396): voltage-dependent P/Q-type calcium channel subunit alpha-1A [K04344]
- 101034152: cAMP-dependent protein kinase catalytic subunit gamma-like [K04345; EC 2.7.11.11]
- PRKACA (101036705): cAMP-dependent protein kinase catalytic subunit alpha isoform X1 [K04345; EC 2.7.11.11]
- PRKACG (101043989): cAMP-dependent protein kinase catalytic subunit gamma isoform X1 [K04345; EC 2.7.11.11]
- PRKACB (101047300): cAMP-dependent protein kinase catalytic subunit beta isoform X1 [K04345; EC 2.7.11.11]
- GNG12 (101046368): guanine nucleotide-binding protein G(I)/G(S)/G(O) subunit gamma-12 [K04347]
- 101051683: guanine nucleotide-binding protein G(I)/G(S)/G(O) subunit gamma-12 [K04347]
- MAPK3 (101038546): mitogen-activated protein kinase 3 [K04371; EC 2.7.11.24]
- MAPK1 (101043202): mitogen-activated protein kinase 1 [K04371; EC 2.7.11.24]
- MAPK9 (101027742): mitogen-activated protein kinase 9 isoform X4 [K04440; EC 2.7.11.24]
- MAPK8 (101039160): mitogen-activated protein kinase 8 isoform X1 [K04440; EC 2.7.11.24]
- MAPK10 (101048066): mitogen-activated protein kinase 10 isoform X1 [K04440; EC 2.7.11.24]
- MAPK14 (101037444): mitogen-activated protein kinase 14 isoform X1 [K04441; EC 2.7.11.24]
- MAPK12 (101040899): mitogen-activated protein kinase 12 isoform X1 [K04441; EC 2.7.11.24]
- MAPK13 (101044137): mitogen-activated protein kinase 13 [K04441; EC 2.7.11.24]
- MAPK11 (101052690): mitogen-activated protein kinase 11 [K04441; EC 2.7.11.24]
- GNAO1 (101049046): guanine nucleotide-binding protein G(o) subunit alpha isoform X1 [K04534]
- GNB1 (101041488): guanine nucleotide-binding protein G(I)/G(S)/G(T) subunit beta-1 [K04536]
- GNB2 (101050677): guanine nucleotide-binding protein G(I)/G(S)/G(T) subunit beta-2 [K04537]
- GNB4 (101030409): guanine nucleotide-binding protein subunit beta-4 isoform X1 [K04538]
- GNB5 (101038619): guanine nucleotide-binding protein subunit beta-5 [K04539]
- GNG4 (101030348): guanine nucleotide-binding protein G(I)/G(S)/G(O) subunit gamma-4 [K04541]
- GNG5 (101037908): guanine nucleotide-binding protein G(I)/G(S)/G(O) subunit gamma-5 [K04542]
- GNG7 (101030524): guanine nucleotide-binding protein G(I)/G(S)/G(O) subunit gamma-7 [K04543]
- GNG11 (101044875): guanine nucleotide-binding protein G(I)/G(S)/G(O) subunit gamma-11 [K04546]
- GNGT1 (101044114): guanine nucleotide-binding protein G(T) subunit gamma-T1 [K04548]
- GRM1 (101036619): metabotropic glutamate receptor 1 isoform X1 [K04603]
- GRM5 (101043023): metabotropic glutamate receptor 5 [K04604]
- GNAI3 (101032105): guanine nucleotide-binding protein G(k) subunit alpha [K04630]
- GNAI2 (101041681): guanine nucleotide-binding protein G(i) subunit alpha-2 isoform X1 [K04630]
- GNAI1 (101042629): guanine nucleotide-binding protein G(i) subunit alpha-1 [K04630]
- GNAQ (101051855): guanine nucleotide-binding protein G(q) subunit alpha [K04634]
- CACNA1B (101049976): voltage-dependent N-type calcium channel subunit alpha-1B [K04849]
- CACNA1C (101040048): voltage-dependent L-type calcium channel subunit alpha-1C isoform X1 [K04850]
- CACNA1D (101043152): voltage-dependent L-type calcium channel subunit alpha-1D isoform X1 [K04851]
- CACNA1F (101034685): voltage-dependent L-type calcium channel subunit alpha-1F [K04853]
- CACNA1S (101042219): voltage-dependent L-type calcium channel subunit alpha-1S [K04857]
- ITPR1 (101029556): inositol 1,4,5-trisphosphate receptor type 1 isoform X1 [K04958]
- ITPR2 (101049881): inositol 1,4,5-trisphosphate receptor type 2 [K04959]
- ITPR3 (101048916): inositol 1,4,5-trisphosphate receptor type 3 [K04960]
- KCNJ3 (101029304): G protein-activated inward rectifier potassium channel 1 [K04997]
- KCNJ5 (101034486): G protein-activated inward rectifier potassium channel 4 [K04999]
- KCNJ6 (101048844): G protein-activated inward rectifier potassium channel 2 [K05000]
- KCNJ9 (101031726): G protein-activated inward rectifier potassium channel 3 [K05002]
- GABRA3 (101029235): gamma-aminobutyric acid receptor subunit alpha-3 [K05175]
- GABRA1 (101043671): gamma-aminobutyric acid receptor subunit alpha-1 [K05175]
- GABRA6 (101044967): gamma-aminobutyric acid receptor subunit alpha-6 [K05175]
- GABRA5 (101052020): gamma-aminobutyric acid receptor subunit alpha-5 [K05175]
- GABRA4 (101052161): gamma-aminobutyric acid receptor subunit alpha-4 [K05175]
- GABRA2 (101053132): gamma-aminobutyric acid receptor subunit alpha-2 [K05175]
- GABRB2 (101045279): gamma-aminobutyric acid receptor subunit beta-2 isoform X2 [K05181]
- GABRB3 (101051273): gamma-aminobutyric acid receptor subunit beta-3 [K05181]
- GABRB1 (101051625): gamma-aminobutyric acid receptor subunit beta-1 isoform X1 [K05181]
- GABRD (101040529): gamma-aminobutyric acid receptor subunit delta [K05184]
- GABRE (101029871): gamma-aminobutyric acid receptor subunit epsilon isoform X2 [K05185]
- GABRG2 (101043139): gamma-aminobutyric acid receptor subunit gamma-2 isoform X2 [K05186]
- GABRG3 (101052655): gamma-aminobutyric acid receptor subunit gamma-3 [K05186]
- GABRG1 (101053875): gamma-aminobutyric acid receptor subunit gamma-1 [K05186]
- GABRP (101047927): gamma-aminobutyric acid receptor subunit pi [K05189]
- GABRR3 (101031987): gamma-aminobutyric acid receptor subunit rho-3 [K05190]
- GABRR2 (101050290): gamma-aminobutyric acid receptor subunit rho-2 [K05190]
- GABRR1 (101050609): gamma-aminobutyric acid receptor subunit rho-1 isoform X3 [K05190]
- GABRQ (101028920): gamma-aminobutyric acid receptor subunit theta [K05192]
- GRIA1 (101028413): glutamate receptor 1 isoform X2 [K05197]
- GRIA2 (101037380): glutamate receptor 2 isoform X1 [K05198]
- GRIA3 (101030124): glutamate receptor 3 isoform X2 [K05199]
- GRIA4 (101047430): glutamate receptor 4 isoform X1 [K05200]
- PLCB3 (101029401): 1-phosphatidylinositol 4,5-bisphosphate phosphodiesterase beta-3 [K05858; EC 3.1.4.11]
- PLCB4 (101046851): 1-phosphatidylinositol 4,5-bisphosphate phosphodiesterase beta-4 isoform X3 [K05858; EC 3.1.4.11]
- PLCB1 (101047168): 1-phosphatidylinositol 4,5-bisphosphate phosphodiesterase beta-1 isoform X2 [K05858; EC 3.1.4.11]
- PLCB2 (101052271): 1-phosphatidylinositol 4,5-bisphosphate phosphodiesterase beta-2 isoform X1 [K05858; EC 3.1.4.11]
- GNB3 (101030203): guanine nucleotide-binding protein G(I)/G(S)/G(T) subunit beta-3 [K07825]
- GNG2 (101041345): guanine nucleotide-binding protein G(I)/G(S)/G(O) subunit gamma-2 [K07826]
- ADCY1 (101027981): adenylate cyclase type 1 isoform X1 [K08041; EC 4.6.1.1]
- ADCY2 (101043334): adenylate cyclase type 2 [K08042; EC 4.6.1.1]
- ADCY3 (101040601): adenylate cyclase type 3 [K08043; EC 4.6.1.1]
- ADCY4 (101044688): adenylate cyclase type 4 isoform X2 [K08044; EC 4.6.1.1]
- ADCY5 (101049747): adenylate cyclase type 5 isoform X1 [K08045; EC 4.6.1.1]
- ADCY6 (101037803): adenylate cyclase type 6 isoform X2 [K08046; EC 4.6.1.1]
- ADCY7 (101032672): adenylate cyclase type 7 isoform X1 [K08047; EC 4.6.1.1]
- ADCY8 (101034552): adenylate cyclase type 8 [K08048; EC 4.6.1.1]
- ADCY9 (101052034): adenylate cyclase type 9 isoform X2 [K08049; EC 4.6.1.1]
- 101035051: NADH dehydrogenase (ubiquinone) 1 beta subcomplex subunit 11 [K11351]
- NDUFB11 (101039653): NADH dehydrogenase [ubiquinone] 1 beta subcomplex subunit 11, mitochondrial [K11351]
- NDUFA12 (101044072): NADH dehydrogenase [ubiquinone] 1 alpha subcomplex subunit 12 [K11352]
- NDUFA13 (101047340): NADH dehydrogenase [ubiquinone] 1 alpha subcomplex subunit 13 [K11353]
- PTGS2 (101027603): prostaglandin G/H synthase 2 [K11987; EC 1.14.99.1]
- SLC17A8 (101029577): vesicular glutamate transporter 3 isoform X1 [K12302]
- SLC17A6 (101031504): vesicular glutamate transporter 2 [K12302]
- SLC17A7 (101053804): vesicular glutamate transporter 1 [K12302]
- ABHD6 (101029501): monoacylglycerol lipase ABHD6 [K13700; EC 3.1.1.23]
- DAGLB (101047279): sn1-specific diacylglycerol lipase [K13806; EC 3.1.1.116]
- DAGLA (101050587): sn1-specific diacylglycerol lipase [K13806; EC 3.1.1.116]
- NAPEPLD (101035720): N-acyl-phosphatidylethanolamine-hydrolysing phospholipase D [K13985; EC 3.1.4.54]
- SLC32A1 (101031715): vesicular inhibitory amino acid transporter [K15015]
- RIMS1 (101054154): regulating synaptic membrane exocytosis protein 1 isoform X25 [K15291]
- PRKCB (101039384): protein kinase C beta type isoform X1 [K19662; EC 2.7.11.13]
- PRKCG (101032613): protein kinase C gamma type [K19663; EC 2.7.11.13]
